CTP biosynthesis via de novo pathway in Rathayibacter toxicus

Class: Pyrimidine metabolism. Proteins placed by automatic annotation (unreviewed entries).

Sub-pathway: UDP from UMP (UMPK route)
Step 1 of 1: UMP kinase (EC 2.7.4.22). Genes: pyrH (VT73_08745, A0A0C5BJA9)
  UMP + ATP = UDP + ADP [RHEA:24400]

Sub-pathway: CTP from UDP
Step 2 of 2: CTP synthase (glutamine hydrolyzing) (EC 6.3.4.2). Genes: pyrG (VT73_09760, A0A0C5BDV5)
  UTP + L-glutamine + ATP + H2O = CTP + L-glutamate + ADP + phosphate + 2 H(+) [RHEA:26426]
  L-glutamine + H2O = L-glutamate + NH4(+) [RHEA:15889]
  UTP + NH4(+) + ATP = CTP + ADP + phosphate + 2 H(+) [RHEA:16597]
